Organism: Mesorhizobium wenxiniae. Proteins placed by automatic annotation (unreviewed entries).

Member: gamma-glutamyltransferase (EC 2.3.2.2); glutathione gamma-glutamate hydrolase (EC 3.4.19.13). Genes: ggt (CIT31_00615, A0A271KQQ1)
  an N-terminal (5-L-glutamyl)-[peptide] + an alpha-amino acid = 5-L-glutamyl amino acid + an N-terminal L-alpha-aminoacyl-[peptide] [RHEA:23904]
  glutathione + H2O = L-cysteinylglycine + L-glutamate [RHEA:28807]
  an S-substituted glutathione + H2O = an S-substituted L-cysteinylglycine + L-glutamate [RHEA:59468]
Member: glutathione gamma-glutamate hydrolase (EC 3.4.19.13); gamma-glutamyltransferase (EC 2.3.2.2). Genes: ggt (CIT31_24345, A0A271KB87), ggt (CIT31_09895, A0A271KKY9)
  glutathione + H2O = L-cysteinylglycine + L-glutamate [RHEA:28807]
  an S-substituted glutathione + H2O = an S-substituted L-cysteinylglycine + L-glutamate [RHEA:59468]
  an N-terminal (5-L-glutamyl)-[peptide] + an alpha-amino acid = 5-L-glutamyl amino acid + an N-terminal L-alpha-aminoacyl-[peptide] [RHEA:23904]

Pathway: glutathione metabolism (sulfur metabolism) in Mesorhizobium wenxiniae.
